2509433.3 (emmamglass/ProbioticsAndWomensHealth): Biotin metabolism
Organism: Senegalimassilia faecalis
4 reactions and 4 genes.
The model file names no subsystems; reactions are grouped by the subsystem or pathway that their identifiers have in BiGG, VMH, KEGG or MetaCyc, so a group may be only a fragment of its pathway.
Gene identifiers with a prefix, such as ele:Elen_2894, appear to be sequence matches in KEGG and can belong to other species.

- BIOT + ATP => Biotinyl-5-AMP + PPi in the cytosol. Biotin:CoA ligase (AMP-forming) (EC 6.2.1.11, 6.3.4.10, 6.3.4.11), encoded by ele:Elen_2894 or wci:WS105_0555.
- Apo-[carboxylase] + Biotinyl-5-AMP <=> Holo-[carboxylase] + AMP + 2 H+ in the cytosol. Biotinyl-5'-AMP:apo-[carboxylase] ligase (AMP-forming) (EC 6.3.4.10, 6.3.4.11, 6.3.4.15), encoded by ele:Elen_2894 or wci:WS105_0555.
- S-Adenosyl-L-methionine + Malonyl-CoA <=> Malonyl-CoA methyl ester + S-Adenosyl-homocysteine in the cytosol. S-Adenosyl-L-Methionine:Malonyl-Coa O-Methyltransferase (EC 2.1.1.197), encoded by vvu:VV1_2941.
- 7-8-Diaminononanoate + ATP + CO2 => Dethiobiotin + ADP + Phosphate + 3 H+ in the cytosol. 7,8-Diaminononanoate:carbon-dioxide cyclo-ligase (EC 6.3.3.3), encoded by sgl:SG1466.

Genes: ele:Elen_2894, wci:WS105_0555, vvu:VV1_2941, sgl:SG1466